Pantothenate and CoA biosynthesis - Serratia plymuthica AS9
KEGG pathway srr00770
Organism: Serratia plymuthica AS9 (Prokaryotes > Bacteria > Enterobacteria > Serratia)
The steps and any description are KEGG's general ones. This genome's genes are matched to them by orthology.
Class: Metabolism > Metabolism of cofactors and vitamins

[Pantothenate biosynthesis, valine/L-aspartate => pantothenate (module M00119, complete in this genome)]
1) L-Valine <=> 3-Methyl-2-oxobutanoic acid. L-Valine + 2-Oxoglutarate <=> 3-Methyl-2-oxobutanoic acid + L-Glutamate (R01214, EC 2.6.1.42). Catalysed by branched-chain amino acid aminotransferase: SerAS9_4297, SerAS9_4851.
2) 3-Methyl-2-oxobutanoic acid => 2-Dehydropantoate. 5,10-Methylenetetrahydrofolate + 3-Methyl-2-oxobutanoic acid + H2O <=> Tetrahydrofolate + 2-Dehydropantoate (R01226, EC 2.1.2.11). Catalysed by 3-methyl-2-oxobutanoate hydroxymethyltransferase: SerAS9_4198.
3) 2-Dehydropantoate <=> (R)-Pantoate. (R)-Pantoate + NADP+ <=> 2-Dehydropantoate + NADPH + H+ (R02472, EC 1.1.1.169). Catalysed by 2-dehydropantoate 2-reductase: SerAS9_0996, SerAS9_3240.
4) New starting compound: L-Aspartate => beta-Alanine. L-Aspartate <=> beta-Alanine + CO2 (R00489, EC 4.1.1.11). Catalysed by aspartate 1-decarboxylase: SerAS9_4200; tyrosine decarboxylase / aspartate 1-decarboxylase: SerAS9_4289.
5) (R)-Pantoate + beta-Alanine => Pantothenate. ATP + (R)-Pantoate + beta-Alanine <=> AMP + Diphosphate + Pantothenate (R02473, EC 6.3.2.1). Catalysed by pantoate--beta-alanine ligase: SerAS9_4199.

[Coenzyme A biosynthesis, pantothenate => CoA (module M00120, complete in this genome)]
1) Pantothenate => D-4'-Phosphopantothenate. ATP + Pantothenate <=> ADP + D-4'-Phosphopantothenate (R03018, EC 2.7.1.33). Catalysed by type I pantothenate kinase: SerAS9_0225.
2) D-4'-Phosphopantothenate => (R)-4'-Phosphopantothenoyl-L-cysteine. CTP + D-4'-Phosphopantothenate + L-Cysteine <=> CMP + Diphosphate + (R)-4'-Phosphopantothenoyl-L-cysteine (R04231, EC 6.3.2.5). Catalysed by phosphopantothenoylcysteine decarboxylase / phosphopantothenate---cysteine ligase: SerAS9_4940.
3) (R)-4'-Phosphopantothenoyl-L-cysteine => Pantetheine 4'-phosphate. (R)-4'-Phosphopantothenoyl-L-cysteine <=> Pantetheine 4'-phosphate + CO2 (R03269, EC 4.1.1.36). Catalysed by phosphopantothenoylcysteine decarboxylase / phosphopantothenate---cysteine ligase: SerAS9_4940.
4) Pantetheine 4'-phosphate <=> Dephospho-CoA. ATP + Pantetheine 4'-phosphate <=> Diphosphate + Dephospho-CoA (R03035, EC 2.7.7.3). Catalysed by pantetheine-phosphate adenylyltransferase: SerAS9_4935.
5) Dephospho-CoA => CoA. ATP + Dephospho-CoA <=> ADP + CoA (R00130, EC 2.7.1.24). Catalysed by dephospho-CoA kinase: SerAS9_0708.

[Further reactions]
Pantetheine 4'-phosphate <=> Dephospho-CoA. Dephospho-CoA + H2O <=> Pantetheine 4'-phosphate + AMP (R03036, EC 3.6.1.9). Catalysed by nucleoside triphosphate diphosphatase: SerAS9_0728.
CoA + Apo-[acyl-carrier protein] => Acyl-carrier protein + Adenosine 3',5'-bisphosphate. CoA + Apo-[acyl-carrier protein] <=> Adenosine 3',5'-bisphosphate + Acyl-carrier protein (R01625, EC 2.7.8.7, 2.7.8.-). Catalysed by holo-[acyl-carrier protein] synthase: SerAS9_3856; 4'-phosphopantetheinyl transferase: SerAS9_1742.
Acyl-carrier protein => Pantetheine 4'-phosphate + Apo-[acyl-carrier protein]. Acyl-carrier protein + H2O <=> Pantetheine 4'-phosphate + Apo-[acyl-carrier protein] (R01623, EC 3.1.4.14). Catalysed by acyl carrier protein phosphodiesterase: SerAS9_0977.
Pyruvate => (S)-2-Acetolactate. (S)-2-Acetolactate + CO2 <=> 2 Pyruvate (R00226, EC 2.2.1.6). Catalysed by acetolactate synthase I/II/III large subunit: SerAS9_0682, SerAS9_0668, SerAS9_3491, SerAS9_4162, SerAS9_3625, SerAS9_4853; acetolactate synthase I/III small subunit: SerAS9_0683, SerAS9_0667; acetolactate synthase II small subunit: SerAS9_4852.
(S)-2-Acetolactate => (R)-2,3-Dihydroxy-3-methylbutanoate. (R)-2,3-Dihydroxy-3-methylbutanoate + NADP+ <=> (S)-2-Acetolactate + NADPH + H+ (R04439, EC 1.1.1.86). Catalysed by ketol-acid reductoisomerase: SerAS9_4846.
(R)-2,3-Dihydroxy-3-methylbutanoate => 3-Methyl-2-oxobutanoic acid. (R)-2,3-Dihydroxy-3-methylbutanoate <=> 3-Methyl-2-oxobutanoic acid + H2O (R04441, EC 4.2.1.9). Catalysed by dihydroxy-acid dehydratase: SerAS9_4302, SerAS9_4850.
3-Ureidopropionate => beta-Alanine. 3-Ureidopropionate + H2O <=> beta-Alanine + CO2 + Ammonia (R00905, EC 3.5.1.6). Catalysed by beta-ureidopropionase / N-carbamoyl-L-amino-acid hydrolase: SerAS9_2559.
Pantetheine => Pantetheine 4'-phosphate. ATP + Pantetheine <=> ADP + Pantetheine 4'-phosphate (R02971, EC 2.7.1.33). Catalysed by type I pantothenate kinase: SerAS9_0225.
N-((R)-Pantothenoyl)-L-cysteine => (R)-4'-Phosphopantothenoyl-L-cysteine. ATP + N-((R)-Pantothenoyl)-L-cysteine <=> ADP + (R)-4'-Phosphopantothenoyl-L-cysteine (R04391, EC 2.7.1.33). Catalysed by type I pantothenate kinase: SerAS9_0225.

[Modules complete in this genome]
Valine/isoleucine biosynthesis, pyruvate => valine / 2-oxobutanoate => isoleucine (M00019)
Pantothenate biosynthesis, valine/L-aspartate => pantothenate (M00119)
Coenzyme A biosynthesis, pantothenate => CoA (M00120)
